Aminoacyl-tRNA synthetases in Faecalibacillus intestinalis 14EGH31

Genome GCF_015097455.1 (Erysipelotrichia); 19 of 26 orthologous groups present.

- AlaS, Alanyl-tRNA synthetase (COG0013; EC 6.1.1.7): Fi14EGH31_RS02985 (WP_117788877.1, 376 aa), Fi14EGH31_RS06270 (WP_200765257.1, 868 aa)
- AsnS, Aspartyl/asparaginyl-tRNA synthetase (COG0017; EC 6.1.1.22): Fi14EGH31_RS08935 (WP_117575620.1, 460 aa)
- ArgS, Arginyl-tRNA synthetase (COG0018; EC 6.1.1.19): Fi14EGH31_RS01390 (WP_117347581.1, 553 aa)
- AspS, Aspartyl-tRNA synthetase (COG0173; EC 6.1.1.12): Fi14EGH31_RS08395 (WP_200764699.1, 583 aa)
- CysS, Cysteinyl-tRNA synthetase (COG0215; EC 6.1.1.16): Fi14EGH31_RS12945 (WP_022002632.1, 445 aa)
- GRS1, Glycyl-tRNA synthetase (COG0423; EC 6.1.1.14): Fi14EGH31_RS04770 (WP_107029823.1, 457 aa)
- HisS, Histidyl-tRNA synthetase (COG0124; EC 6.1.1.21): Fi14EGH31_RS08400 (WP_022001466.1, 427 aa)
- IleS, Isoleucyl-tRNA synthetase (COG0060; EC 6.1.1.5): Fi14EGH31_RS11030 (WP_117787534.1, 912 aa)
- LeuS, Leucyl-tRNA synthetase (COG0495; EC 6.1.1.4): Fi14EGH31_RS05700 (WP_022001235.1, 798 aa)
- LysU, Lysyl-tRNA synthetase (class II) (COG1190; EC 6.1.1.6): Fi14EGH31_RS00670 (WP_117832633.1, 496 aa)
- MetG, Methionyl-tRNA synthetase (COG0143; EC 6.1.1.10): Fi14EGH31_RS00100 (WP_200765004.1, 653 aa)
- PheS, Phenylalanyl-tRNA synthetase alpha subunit (COG0016; EC 6.1.1.20): Fi14EGH31_RS03815 (WP_117788887.1, 345 aa)
- PheT, Phenylalanyl-tRNA synthetase beta subunit (COG0072; EC 6.1.1.20): Fi14EGH31_RS03820 (WP_118473969.1, 796 aa)
- ProS, Prolyl-tRNA synthetase (COG0442; EC 6.1.1.15): Fi14EGH31_RS04150 (WP_118748949.1, 479 aa)
- SerS, Seryl-tRNA synthetase (COG0172; EC 6.1.1.11): Fi14EGH31_RS00040 (WP_022002037.1, 428 aa)
- TrpS, Tryptophanyl-tRNA synthetase (COG0180; EC 6.1.1.2): Fi14EGH31_RS02840 (WP_117480807.1, 331 aa)
- TyrS, Tyrosyl-tRNA synthetase (COG0162; EC 6.1.1.1): Fi14EGH31_RS08360 (WP_022001474.1, 410 aa)
- ThrS, Threonyl-tRNA synthetase (COG0441; EC 6.1.1.3): Fi14EGH31_RS03870 (WP_118473958.1, 582 aa)
- ValS, Valyl-tRNA synthetase (COG0525; EC 6.1.1.9): Fi14EGH31_RS04500 (WP_107029920.1, 873 aa)
Not found in this genome: GatA (COG0154), GatB (COG0064), GatC (COG0721), GlyS (COG0751), GlyQ (COG0752), LysS (COG1384), SepRS (COG2024)
